Organism: Sesamum indicum
Source: PlantRegMap
Method: promoter motif matches that lie in conserved elements or pass the FunTFBS conservation filter

Targets with a functional binding site (FunTFBS) (10):
LOC105155552, LOC105157116, LOC105157291, LOC105161858, LOC105164493, LOC105171605, LOC105172111, LOC105172416, LOC105178562, TRNAN-GUU

Targets with a motif in a conserved element (47):
LOC105155890, LOC105156464, LOC105156566, LOC105156799, LOC105157072, LOC105157370, LOC105158141, LOC105159737, LOC105159823, LOC105160055, LOC105160783, LOC105161293, LOC105161961, LOC105163198, LOC105163419, LOC105164696, LOC105164886, LOC105165549, LOC105167081, LOC105167217, LOC105167768, LOC105168349, LOC105168693, LOC105169465, LOC105170761,
LOC105171072, LOC105171369, LOC105171654, LOC105172724, LOC105173103, LOC105173240, LOC105173246, LOC105173660, LOC105173892, LOC105175736, LOC105177061, LOC105178969, LOC105179086, LOC105179281, LOC105179287, LOC105180146, ndhA, ndhB, petG, petL, rpl14, TRNAT-AGU

Regulon: LOC105159317 targets
Product: floral homeotic protein DEFICIENS
